One subsystem of Corynebacterium-Pseudopelargi (paromita98/RECONSTRUCTION-OF-GENOME-SCALE-METABOLIC-MODEL), a genome-scale metabolic model of Corynebacterium pseudopelargi: 6 reactions and 2 genes.

1. D-glucose-6-phosphate:NADP+ 1-oxidoreductase, EC 1.1.1.49
   NADP + D-glucose-6-phosphate <-> H+ + NADPH + 6-phospho-D-glucono-1-5-lactone  (cytosol)
   Genes: NZ_CP033898_1_1144636_1143188
   KEGG R00835; MetaNetX MNXR99907

2. 6-Phospho-D-glucono-1,5-lactone lactonohydrolase, EC 3.1.1.31
   H2O + 6-phospho-D-glucono-1-5-lactone -> H+ + 6-Phospho-D-gluconate  (cytosol)
   KEGG R02035; MetaNetX MNXR102539

3. 6-Phospho-D-gluconate:NADP+ 2-oxidoreductase (decarboxylating), EC 1.1.1.44
   NADP + 6-Phospho-D-gluconate -> CO2 + NADPH + D-Ribulose5-phosphate  (cytosol)
   Genes: NZ_CP033898_1_1245958_1247361
   KEGG R01528; MetaNetX MNXR100389

4. rxn11040, EC 1.1.1.44
   NAD + 6-Phospho-D-gluconate -> CO2 + NADH + D-Ribulose5-phosphate  (cytosol)
   Genes: NZ_CP033898_1_1245958_1247361
   KEGG R10221; MetaNetX MNXR113581

5. beta-D-Glucose-6-phosphate:NADP+ 1-oxoreductase, EC 1.1.1.49
   NADP + beta-D-Glucose 6-phosphate <-> H+ + NADPH + 6-phospho-D-glucono-1-5-lactone  (cytosol)
   Genes: NZ_CP033898_1_1144636_1143188
   KEGG R02736; MetaNetX MNXR99903

6. D-glucose-6-phosphate:NADP+ 1-oxidoreductase, EC 1.1.1.49
   NADP + 6-O-phosphonato-alpha-D-glucopyranose <-> H+ + NADPH + 6-phospho-D-glucono-1-5-lactone  (cytosol)
   Genes: NZ_CP033898_1_1144636_1143188

Genes: NZ_CP033898_1_1144636_1143188, NZ_CP033898_1_1245958_1247361

Subsystem: pentose phosphate pathway (oxidative branch) I